23S rRNA modification in Mariprofundus aestuarium CP-5

Genome GCF_002795805.1 (Other_Proteobacteria); 8 of 12 orthologous groups present.

- RlmE, 23S rRNA U2552 (ribose-2'-O)-methylase RlmE/FtsJ (COG0293; EC 2.1.1.166): Ga0123461_RS06265 (WP_100277553.1, 214 aa)
  uridine(2552) in 23S rRNA + S-adenosyl-L-methionine = 2'-O-methyluridine(2552) in 23S rRNA + S-adenosyl-L-homocysteine + H(+)
- RlmH, 23S rRNA pseudoU1915 N3-methylase RlmH (COG1576; EC 2.1.1.177): Ga0123461_RS11885 (WP_100278538.1, 149 aa)
  pseudouridine(1915) in 23S rRNA + S-adenosyl-L-methionine = N(3)-methylpseudouridine(1915) in 23S rRNA + S-adenosyl-L-homocysteine + H(+)
- RlmJ, 23S rRNA A2030 N6-methylase RlmJ (COG2961; EC 2.1.1.266): Ga0123461_RS09825 (WP_100278170.1, 281 aa)
  adenosine(2030) in 23S rRNA + S-adenosyl-L-methionine = N(6)-methyladenosine(2030) in 23S rRNA + S-adenosyl-L-homocysteine + H(+)
- RlmL, 23S rRNA G2445 N2-methylase RlmL (COG0116; EC 2.1.1.173): Ga0123461_RS05390 (WP_100277393.1, 370 aa)
  guanosine(2445) in 23S rRNA + S-adenosyl-L-methionine = N(2)-methylguanosine(2445) in 23S rRNA + S-adenosyl-L-homocysteine + H(+)
- RlmN, 23S rRNA A2503 and tRNA A37 adenine C2-methylase RlmN (COG0820; EC 2.1.1.192): Ga0123461_RS01300 (WP_100278621.1, 355 aa), Ga0123461_RS07250 (WP_100278732.1, 364 aa)
  (1) adenosine(2503) in 23S rRNA + 2 reduced [2Fe-2S]-[ferredoxin] + 2 S-adenosyl-L-methionine = 2-methyladenosine(2503) in 23S rRNA + 5'-deoxyadenosine + L-methionine + 2 oxidized [2Fe-2S]-[ferredoxin] + S-adenosyl-L-homocysteine. (2) adenosine(37) in tRNA + 2 reduced [2Fe-2S]-[ferredoxin] + 2 S-adenosyl-L-methionine = 2-methyladenosine(37) in tRNA + 5'-deoxyadenosine + L-methionine + 2 oxidized [2Fe-2S]-[ferredoxin] + S-adenosyl-L-homocysteine
- RlhA, 23S rRNA C2501 and tRNA U34 5'-hydroxylation protein RlhA/YrrN/YrrO (COG0826): Ga0123461_RS01025 (WP_100278614.1, 451 aa)
- RluA, 23S rRNA- or tRNA-specific pseudouridine synthase RluA (COG0564; EC 5.4.99.28;EC 5.4.99.29): Ga0123461_RS01825 (WP_100276786.1, 243 aa), Ga0123461_RS02315 (WP_100276859.1, 300 aa), Ga0123461_RS04445 (WP_100278679.1, 555 aa), Ga0123461_RS07290 (WP_232710083.1, 293 aa), Ga0123461_RS08110 (WP_232710095.1, 311 aa), Ga0123461_RS08120 (WP_232710098.1, 324 aa)
  uridine(32) in tRNA = pseudouridine(32) in tRNA; uridine(746) in 23S rRNA = pseudouridine(746) in 23S rRNA
- YhaM, 23S rRNA maturation 3'-5' exoribonuclease YhaM (COG3481): Ga0123461_RS06180 (WP_100277536.1, 332 aa)
Not found in this genome: RlmF (COG3129), RlmK (COG1092), RlmM (COG2933), MrnC (COG1939)
